Transport, Outer Membrane Porin in Brenneria goodwinii OBR1 (part 1 of 2)
Subsystem of EMBL GEMs Brenneria goodwinii OBR1, a genome-scale metabolic model of Brenneria goodwinii OBR1. It holds 242 reactions and 10 genes.
The model file names no subsystems; reactions are grouped by the subsystem or pathway that their identifiers have in BiGG, VMH, KEGG or MetaCyc, so a group may be only a fragment of its pathway.

1. (R)-Propane-1,2-diol transport via diffusion (extracellular to periplasm)
   (R)-Propane-1,2-diol [extracellular space] <=> (R)-Propane-1,2-diol [periplasm]
   Genes: WP_048637912.1 or ACN28R_RS09190

2. 23cAMP transport via diffusion (extracellular to periplasm)
   2',3'-Cyclic AMP [extracellular space] <=> 2',3'-Cyclic AMP [periplasm]
   Genes: WP_048637912.1 or ACN28R_RS09190

3. 23cCMP transport via diffusion (extracellular to periplasm)
   2',3'-Cyclic CMP [extracellular space] <=> 2',3'-Cyclic CMP [periplasm]
   Genes: WP_048637912.1 or ACN28R_RS09190

4. 23cGMP transport via diffusion (extracellular to periplasm)
   2',3'-Cyclic GMP [extracellular space] <=> 2',3'-Cyclic GMP [periplasm]
   Genes: WP_048637912.1 or ACN28R_RS09190

5. 23cUMP transport via diffusion (extracellular to periplasm)
   2',3'-Cyclic UMP [extracellular space] <=> 2',3'-Cyclic UMP [periplasm]
   Genes: WP_048637912.1 or ACN28R_RS09190

6. 2,3-diaminopropionate transport via diffusion
   2,3-diaminopropionate [extracellular space] <=> 2,3-diaminopropionate [periplasm]
   Genes: WP_048637912.1 or ACN28R_RS09190

7. Dihydroxyphenylacetaldehyde transport via diffusion (extracellular to periplasm)
   3,4-Dihydroxyphenylacetaldehyde [extracellular space] <=> 3,4-Dihydroxyphenylacetaldehyde [periplasm]
   Genes: WP_048637912.1 or ACN28R_RS09190

8. 3AMP transport via diffusion (extracellular to periplasm)
   3'-AMP [extracellular space] <=> 3'-AMP [periplasm]
   Genes: WP_048637912.1 or ACN28R_RS09190

9. 3CMP transport via diffusion (extracellular to periplasm)
   3'-cmp [extracellular space] <=> 3'-cmp [periplasm]
   Genes: WP_048637912.1 or ACN28R_RS09190

10. 3GMP transport via diffusion (extracellular to periplasm)
   3'-GMP [extracellular space] <=> 3'-GMP [periplasm]
   Genes: WP_048637912.1 or ACN28R_RS09190

11. 3 hydroxyphenylacetic acid transport via diffusion extracellular to periplasm
   3 Hydroxyphenylacetic acid [extracellular space] <=> 3 Hydroxyphenylacetic acid [periplasm]
   Genes: WP_048637912.1 or WP_048638901.1 or ACN28R_RS09190

12. 3-hydroxypropionate transport via diffusion (extracellular to periplasm)
   3-Hydroxypropanoate [extracellular space] <=> 3-Hydroxypropanoate [periplasm]
   Genes: WP_048637912.1 or ACN28R_RS09190

13. LalaDgluMdap (tripeptide) transport via diffusion (extracellular to periplasm)
   L-alanine-D-glutamate-meso-2,6-diaminoheptanedioate [extracellular space] <=> L-alanine-D-glutamate-meso-2,6-diaminoheptanedioate [periplasm]
   Genes: WP_048637912.1 or ACN28R_RS09190

14. 3UMP transport via diffusion (extracellular to periplasm)
   3'-UMP [extracellular space] <=> 3'-UMP [periplasm]
   Genes: WP_048637912.1 or ACN28R_RS09190

15. 4-hydroxyphenylacetaldehyde transport via diffusion (extracellular to periplasm)
   4-Hydroxyphenylacetaldehyde [extracellular space] <=> 4-Hydroxyphenylacetaldehyde [periplasm]
   Genes: WP_048637912.1 or ACN28R_RS09190

16. LalaDgluMdapDala (pentapeptide) transport via diffusion (extracellular to periplasm)
   L-alanine-D-glutamate-meso-2,6-diaminoheptanedioate-D-alanine [extracellular space] <=> L-alanine-D-glutamate-meso-2,6-diaminoheptanedioate-D-alanine [periplasm]
   Genes: WP_048637912.1 or ACN28R_RS09190

17. 4-aminobutyrate transport via diffusion (extracellular to periplasm)
   4-Aminobutanoate [extracellular space] <=> 4-Aminobutanoate [periplasm]
   Genes: WP_048637912.1 or ACN28R_RS09190

18. Acetoacetate transport via diffusion (extracellular to periplasm)
   Acetoacetate [extracellular space] <=> Acetoacetate [periplasm]
   Genes: WP_048637912.1 or ACN28R_RS09190

19. Acetaldehyde transport via diffusion (extracellular to periplasm)
   Acetaldehyde [extracellular space] <=> Acetaldehyde [periplasm]
   Genes: WP_048637912.1 or ACN28R_RS09190

20. N-acetyl-D-galactosamine 1-phosphate transport via diffusion (extracellular to periplasm)
   N-Acetyl-D-galactosamine 1-phosphate [extracellular space] <=> N-Acetyl-D-galactosamine 1-phosphate [periplasm]
   Genes: WP_048637912.1 or ACN28R_RS09190

21. N-acetyl-D-glucosamine 1-phosphate transport via diffusion (extracellular to periplasm)
   N-Acetyl-D-glucosamine 1-phosphate [extracellular space] <=> N-Acetyl-D-glucosamine 1-phosphate [periplasm]
   Genes: WP_048637912.1 or ACN28R_RS09190

22. N-Acetyl-D-glucosamine transport via diffusion (extracellular to periplasm)
   N-Acetyl-D-glucosamine [extracellular space] <=> N-Acetyl-D-glucosamine [periplasm]
   Genes: WP_048637912.1 or ACN28R_RS09190

23. N-acetyl-D-mannosamine transport via diffusion (extracellular to periplasm)
   N-Acetyl-D-mannosamine [extracellular space] <=> N-Acetyl-D-mannosamine [periplasm]
   Genes: WP_048637912.1 or ACN28R_RS09190

24. N-acetylmuramate transport via diffusion (extracellular to periplasm)
   N-Acetylmuramate [extracellular space] => N-Acetylmuramate [periplasm]
   Genes: WP_048637912.1 or ACN28R_RS09190

25. O-Acetyl-L-serine transport via diffusion (extracellular to periplasm)
   O-Acetyl-L-serine [extracellular space] <=> O-Acetyl-L-serine [periplasm]
   Genes: WP_048637912.1 or ACN28R_RS09190

26. Acetate transport via diffusion (extracellular to periplasm)
   Acetate [extracellular space] <=> Acetate [periplasm]
   Genes: WP_048637912.1 or ACN28R_RS03570 or ACN28R_RS09190 or WP_082153048.1

27. Adenine transport via diffusion (extracellular to periplasm)
   Adenine [extracellular space] <=> Adenine [periplasm]
   Genes: WP_048637912.1 or ACN28R_RS09190

28. Agmatine transport via diffusion (extracellular to periplasm)
   Agmatine [extracellular space] <=> Agmatine [periplasm]
   Genes: WP_048637912.1 or ACN28R_RS09190

29. D-alanyl-D-alanine (DalaDala) transport via diffusion (extracellular to periplasm)
   D-Alanyl-D-alanine [extracellular space] <=> D-Alanyl-D-alanine [periplasm]
   Genes: WP_048637912.1 or ACN28R_RS09190

30. L-alanine transport via diffusion (extracellular to periplasm)
   L-Alanine [extracellular space] <=> L-Alanine [periplasm]
   Genes: WP_048637912.1 or ACN28R_RS09190

31. Allantoin transport via diffusion (extracellular to periplasm)
   Allantoin [extracellular space] <=> Allantoin [periplasm]
   Genes: WP_048637912.1 or ACN28R_RS09190

32. AMP transport via diffusion (extracellular to periplasm)
   AMP [extracellular space] <=> AMP [periplasm]
   Genes: WP_048637912.1 or ACN28R_RS09190

33. GlcNAc-anhMurNAc transport via diffusion (extracellular to periplasm)
   N-Acetyl-D-glucosamine(anhydrous)N-Acetylmuramic acid [extracellular space] <=> N-Acetyl-D-glucosamine(anhydrous)N-Acetylmuramic acid [periplasm]
   Genes: WP_048637912.1 or ACN28R_RS09190

34. L-arabinose transport via diffusion (extracellular to periplasm)
   L-Arabinose [extracellular space] <=> L-Arabinose [periplasm]
   Genes: WP_048637912.1 or ACN28R_RS09190

35. Arbutin transport via diffusion (extracellular to periplasm)
   Arbutin [extracellular space] => Arbutin [periplasm]
   Genes: WP_048637912.1 or ACN28R_RS09190

36. L-arginine transport via diffusion (extracellular to periplasm)
   L-Arginine [extracellular space] <=> L-Arginine [periplasm]
   Genes: WP_048637912.1 or ACN28R_RS09190

37. L-ascorbate transport via diffusion (extracellular to periplasm)
   L-Ascorbate [extracellular space] <=> L-Ascorbate [periplasm]
   Genes: WP_048637912.1 or ACN28R_RS09190

38. L-asparagine transport via diffusion (extracellular to periplasm)
   L-Asparagine [extracellular space] <=> L-Asparagine [periplasm]
   Genes: WP_048637912.1 or ACN28R_RS09190

39. Arsenite transport via diffusion (extracellular to periplasm)
   Arsenite [extracellular space] <=> Arsenite [periplasm]
   Genes: WP_048637912.1 or ACN28R_RS09190

40. L-aspartate transport via diffusion (extracellular to periplasm)
   L-Aspartate [extracellular space] <=> L-Aspartate [periplasm]
   Genes: WP_048637912.1 or ACN28R_RS09190

41. Beta-alanine transport via diffusion (extracellular to periplasm)
   Beta-Alanine [extracellular space] <=> Beta-Alanine [periplasm]
   Genes: WP_048637912.1 or ACN28R_RS09190

42. Butanesulfonate transport via diffusion (extracellular to periplasm)
   Butanesulfonate [extracellular space] <=> Butanesulfonate [periplasm]
   Genes: WP_048637912.1 or ACN28R_RS03570 or ACN28R_RS09190 or WP_082153048.1

43. Butyrate transport via diffusion (extracellular to periplasm)
   Butyrate (n-C4:0) [extracellular space] <=> Butyrate (n-C4:0) [periplasm]
   Genes: WP_048637912.1 or ACN28R_RS03570 or ACN28R_RS09190 or WP_082153048.1

44. Calcium (Ca+2) transport via diffusion (extracellular to periplasm), EC 3.6.3.8
   Calcium [extracellular space] <=> Calcium [periplasm]
   Genes: WP_048637912.1 or ACN28R_RS03570 or ACN28R_RS09190 or WP_082153048.1

45. Cadmium (Cd+2) transport via diffusion (extracellular to periplasm)
   Cadmium [extracellular space] <=> Cadmium [periplasm]
   Genes: WP_048637912.1 or ACN28R_RS03570 or ACN28R_RS09190 or WP_082153048.1

46. L-Cysteinylglycine transport via diffusion (extracellular to periplasm)
   Cys-Gly [extracellular space] <=> Cys-Gly [periplasm]
   Genes: WP_048637912.1 or ACN28R_RS09190

47. Choline transport via diffusion (extracellular to periplasm)
   Choline [extracellular space] <=> Choline [periplasm]
   Genes: WP_048637912.1 or ACN28R_RS09190

48. Chitobiose transport via diffusion (extracellular to periplasm)
   N,N'-diacetylchitobiose [extracellular space] <=> N,N'-diacetylchitobiose [periplasm]
   Genes: WP_048637912.1 or ACN28R_RS09190

49. Citrate transport via diffusion (extracellular to periplasm)
   Citrate [extracellular space] <=> Citrate [periplasm]
   Genes: WP_048637912.1 or ACN28R_RS09190

50. Cellobiose transport transport via diffusion extracellular to periplasm
   Cellobiose [extracellular space] <=> Cellobiose [periplasm]
   Genes: WP_048637912.1 or WP_048638901.1 or ACN28R_RS09190

51. Cellobiose transport via permease
   Cellobiose [periplasm] => Cellobiose [cytosol]
   Genes: ACN28R_RS05920

52. Chloride (Cl-1) transport via diffusion (extracellular to periplasm)
   Chloride [extracellular space] <=> Chloride [periplasm]
   Genes: WP_048637912.1 or ACN28R_RS03570 or ACN28R_RS09190 or WP_082153048.1

53. CMP transport via diffusion (extracellular to periplasm)
   CMP [extracellular space] <=> CMP [periplasm]
   Genes: WP_048637912.1 or ACN28R_RS09190

54. Chloramphenicol transport via diffusion (extracellular to periplasm)
   Chloramphenicol [extracellular space] <=> Chloramphenicol [periplasm]
   Genes: WP_048637912.1 or ACN28R_RS09190

55. CO2 transport via diffusion (extracellular to periplasm)
   CO2 [extracellular space] <=> CO2 [periplasm]
   Genes: WP_048637912.1 or ACN28R_RS03570 or ACN28R_RS09190 or WP_082153048.1

56. Cobalt (Co+2) transport via diffusion (extracellular to periplasm)
   Co2+ [extracellular space] <=> Co2+ [periplasm]
   Genes: WP_048637912.1 or ACN28R_RS03570 or ACN28R_RS09190 or WP_082153048.1

57. L-carnitine transport via diffusion (extracellular to periplasm)
   L-Carnitine [extracellular space] <=> L-Carnitine [periplasm]
   Genes: WP_048637912.1 or ACN28R_RS09190

58. Cytosine transport via diffusion (extracellular to periplasm)
   Cytosine [extracellular space] <=> Cytosine [periplasm]
   Genes: WP_048637912.1 or ACN28R_RS09190

59. Copper (Cu+2) transport via diffusion (extracellular to periplasm)
   Cu2+ [extracellular space] <=> Cu2+ [periplasm]
   Genes: WP_048637912.1 or ACN28R_RS03570 or ACN28R_RS09190 or WP_082153048.1

60. Copper (Cu+1) transport via diffusion (extracellular to periplasm)
   Cu+ [extracellular space] <=> Cu+ [periplasm]
   Genes: WP_048637912.1 or ACN28R_RS03570 or ACN28R_RS09190 or WP_082153048.1

61. Cyanide transport via diffusion (extracellular to periplasm)
   Hydrogen cyanide [extracellular space] <=> Hydrogen cyanide [periplasm]
   Genes: WP_048637912.1 or ACN28R_RS09190

62. D-cysteine transport via diffusion (extracellular to periplasm)
   D-Cysteine [extracellular space] <=> D-Cysteine [periplasm]
   Genes: WP_048637912.1 or ACN28R_RS09190

63. L-cysteine transport via diffusion (extracellular to periplasm)
   L-Cysteine [extracellular space] <=> L-Cysteine [periplasm]
   Genes: WP_048637912.1 or ACN28R_RS09190

64. Cytidine transport via diffusion (extracellular to periplasm)
   Cytidine [extracellular space] <=> Cytidine [periplasm]
   Genes: WP_048637912.1 or ACN28R_RS09190

65. D-Alanine transport via diffusion (extracellular to periplasm)
   D-Alanine [extracellular space] <=> D-Alanine [periplasm]
   Genes: WP_048637912.1 or ACN28R_RS09190

66. DAMP transport via diffusion (extracellular to periplasm)
   DAMP [extracellular space] <=> DAMP [periplasm]
   Genes: WP_048637912.1 or ACN28R_RS09190

67. D-arabinose transport via diffusion (extracellular to periplasm)
   D Arabinose [extracellular space] <=> D Arabinose [periplasm]
   Genes: WP_048637912.1 or WP_048638901.1 or ACN28R_RS09190

68. Decanoate transport via diffusion (extracellular to periplasm)
   Decanoate (n-C10:0) [extracellular space] <=> Decanoate (n-C10:0) [periplasm]
   Genes: WP_048637912.1 or ACN28R_RS09190

69. DCMP transport via diffusion (extracellular to periplasm)
   DCMP [extracellular space] <=> DCMP [periplasm]
   Genes: WP_048637912.1 or ACN28R_RS09190

70. DGMP transport via diffusion (extracellular to periplasm)
   DGMP [extracellular space] <=> DGMP [periplasm]
   Genes: WP_048637912.1 or ACN28R_RS09190

71. Deoxyguanosine transport via diffusion (extracellular to periplasm)
   Deoxyguanosine [extracellular space] <=> Deoxyguanosine [periplasm]
   Genes: WP_048637912.1 or ACN28R_RS09190

72. DIMP transport via diffusion (extracellular to periplasm)
   DIMP [extracellular space] <=> DIMP [periplasm]
   Genes: WP_048637912.1 or ACN28R_RS09190

73. Deoxyinosine transport via diffusion (extracellular to periplasm)
   Deoxyinosine [extracellular space] <=> Deoxyinosine [periplasm]
   Genes: WP_048637912.1 or ACN28R_RS09190

74. D-lactate transport via diffusion (extracellular to periplasm)
   D-Lactate [extracellular space] <=> D-Lactate [periplasm]
   Genes: WP_048637912.1 or ACN28R_RS09190

75. Dimethyl sulfoxide transport via diffusion (extracellular to periplasm)
   Dimethyl sulfoxide [extracellular space] <=> Dimethyl sulfoxide [periplasm]
   Genes: WP_048637912.1 or ACN28R_RS09190

76. Dimethyl sulfide transport via diffusion (extracellular to periplasm)
   Dimethyl sulfide [extracellular space] <=> Dimethyl sulfide [periplasm]
   Genes: WP_048637912.1 or ACN28R_RS09190

77. Dopamine transport via diffusion (extracellular to periplasm)
   Dopamine [extracellular space] <=> Dopamine [periplasm]
   Genes: WP_048637912.1 or ACN28R_RS09190

78. Doxorubicin transport via diffusion (extracellular to periplasm)
   Doxorubicin [extracellular space] <=> Doxorubicin [periplasm]
   Genes: WP_048637912.1 or ACN28R_RS09190

79. Deoxyribose transport via diffusion extracellular to periplasm
   Deoxyribose [extracellular space] <=> Deoxyribose [periplasm]
   Genes: WP_048637912.1 or ACN28R_RS09190

80. D-serine transport via diffusion (extracellular to periplasm)
   D-Serine [extracellular space] <=> D-Serine [periplasm]
   Genes: WP_048637912.1 or ACN28R_RS09190

81. DTMP transport via diffusion (extracellular to periplasm)
   DTMP [extracellular space] <=> DTMP [periplasm]
   Genes: WP_048637912.1 or ACN28R_RS09190

82. DUMP transport via diffusion (extracellular to periplasm)
   DUMP [extracellular space] <=> DUMP [periplasm]
   Genes: WP_048637912.1 or ACN28R_RS09190

83. Ethanesulfonate transport via diffusion (extracellular to periplasm)
   Ethanesulfonate [extracellular space] <=> Ethanesulfonate [periplasm]
   Genes: WP_048637912.1 or ACN28R_RS03570 or ACN28R_RS09190 or WP_082153048.1

84. Ethanol transport via diffusion (extracellular to periplasm)
   Ethanol [extracellular space] <=> Ethanol [periplasm]
   Genes: WP_048637912.1 or ACN28R_RS03570 or ACN28R_RS09190 or WP_082153048.1

85. Fructose 6-phosphate transport via diffusion (extracellular to periplasm)
   D-Fructose 6-phosphate [extracellular space] <=> D-Fructose 6-phosphate [periplasm]
   Genes: WP_048637912.1 or ACN28R_RS09190

86. Formaldehyde transport via diffusion (extracellular to periplasm)
   Formaldehyde [extracellular space] <=> Formaldehyde [periplasm]
   Genes: WP_048637912.1 or ACN28R_RS09190

87. Iron (II) transport via diffusion (extracellular to periplasm)
   Fe2+ [extracellular space] <=> Fe2+ [periplasm]
   Genes: WP_048637912.1 or ACN28R_RS03570 or ACN28R_RS09190 or WP_082153048.1

88. Iron (III) transport via diffusion (extracellular to periplasm)
   Fe3+ [extracellular space] <=> Fe3+ [periplasm]
   Genes: WP_048637912.1 or ACN28R_RS03570 or ACN28R_RS09190 or WP_082153048.1

89. Formate transport via diffusion (extracellular to periplasm)
   Formate [extracellular space] <=> Formate [periplasm]
   Genes: WP_048637912.1 or ACN28R_RS03570 or ACN28R_RS09190 or WP_082153048.1

90. Fructoselysine transporter via diffusion (extracellular)
   Fructoselysine [extracellular space] <=> Fructoselysine [periplasm]
   Genes: WP_048637912.1 or ACN28R_RS09190

91. D-fructose transport via diffusion (extracellular to periplasm)
   D-Fructose [extracellular space] <=> D-Fructose [periplasm]
   Genes: WP_048637912.1 or ACN28R_RS09190

92. Fumarate transport via diffusion (extracellular to periplasm)
   Fumarate [extracellular space] <=> Fumarate [periplasm]
   Genes: WP_048637912.1 or ACN28R_RS09190

93. Fusidic acid transport via diffusion (extracellular to periplasm)
   Fusidic acid [extracellular space] <=> Fusidic acid [periplasm]
   Genes: WP_048637912.1 or ACN28R_RS09190

94. D-glucose 1-phosphate transport via diffusion
   D-Glucose 1-phosphate [extracellular space] <=> D-Glucose 1-phosphate [periplasm]
   Genes: WP_048637912.1 or ACN28R_RS09190

95. Glycero-3-phosphocholine transport via diffusion (extracellular to periplasm)
   Sn-Glycero-3-phosphocholine [extracellular space] <=> Sn-Glycero-3-phosphocholine [periplasm]
   Genes: WP_048637912.1 or ACN28R_RS09190

96. Glycero-3-phosphoethanolamine transport via diffusion (extracellular to periplasm)
   Sn-Glycero-3-phosphoethanolamine [extracellular space] <=> Sn-Glycero-3-phosphoethanolamine [periplasm]
   Genes: WP_048637912.1 or ACN28R_RS09190

97. Glycerophoglycerol transport via diffusion (extracellular to periplasm)
   Glycerophosphoglycerol [extracellular space] <=> Glycerophosphoglycerol [periplasm]
   Genes: WP_048637912.1 or ACN28R_RS09190

98. Glycero-3-phospho-1-inositol transport via diffusion (extracellular to periplasm)
   Sn-Glycero-3-phospho-1-inositol [extracellular space] <=> Sn-Glycero-3-phospho-1-inositol [periplasm]
   Genes: WP_048637912.1 or ACN28R_RS09190

99. Glycerophosphserine transport via diffusion (extracellular to periplasm)
   Glycerophosphoserine [extracellular space] <=> Glycerophosphoserine [periplasm]
   Genes: WP_048637912.1 or ACN28R_RS09190

100. Glucose 6-phosphate transport via diffusion (extracellular to periplasm)
   D-Glucose 6-phosphate [extracellular space] <=> D-Glucose 6-phosphate [periplasm]
   Genes: WP_048637912.1 or ACN28R_RS09190

101. D-galactose 1-phosphate transport via diffusion (extracellular to periplasm)
   Alpha-D-Galactose 1-phosphate [extracellular space] <=> Alpha-D-Galactose 1-phosphate [periplasm]
   Genes: WP_048637912.1 or ACN28R_RS09190

102. Beta D-galactose transport via diffusion (extracellular to periplasm)
   Beta D-Galactose [extracellular space] <=> Beta D-Galactose [periplasm]
   Genes: WP_048637912.1 or ACN28R_RS09190

103. L-galactonate transport via diffusion (extracellular to periplasm)
   L-Galactonate [extracellular space] <=> L-Galactonate [periplasm]
   Genes: WP_048637912.1 or ACN28R_RS09190

104. D-galactarte transport via diffusion (extracellular to periplasm)
   D-Galactarate [extracellular space] <=> D-Galactarate [periplasm]
   Genes: WP_048637912.1 or ACN28R_RS09190

105. D-galactose transport via diffusion (extracellular to periplasm)
   D-Galactose [extracellular space] <=> D-Galactose [periplasm]
   Genes: WP_048637912.1 or ACN28R_RS09190

106. Galactitol transport via diffusion (extracellular to periplasm)
   Galactitol [extracellular space] <=> Galactitol [periplasm]
   Genes: WP_048637912.1 or ACN28R_RS09190

107. D-galacturonate transport via diffusion (extracellular to periplasm)
   D-Galacturonate [extracellular space] <=> D-Galacturonate [periplasm]
   Genes: WP_048637912.1 or ACN28R_RS03570 or ACN28R_RS09190 or WP_082153048.1

108. D-glucosamine 6-phosphate transport via diffusion (extracellular to periplasm)
   D-Glucosamine 6-phosphate [extracellular space] <=> D-Glucosamine 6-phosphate [periplasm]
   Genes: WP_048637912.1 or ACN28R_RS09190

109. D-glucosamine transport via diffusion (extracellular to periplasm)
   D-Glucosamine [extracellular space] <=> D-Glucosamine [periplasm]
   Genes: WP_048637912.1 or ACN28R_RS09190

110. GDP transport via diffusion (extracellular to periplasm)
   GDP [extracellular space] <=> GDP [periplasm]
   Genes: WP_048637912.1 or ACN28R_RS09190

111. D-gluconate transport via diffusion (extracellular to periplasm)
   D-Gluconate [extracellular space] <=> D-Gluconate [periplasm]
   Genes: WP_048637912.1 or ACN28R_RS09190

112. D-glucarate transport via diffusion (extracellular to periplasm)
   D-Glucarate [extracellular space] <=> D-Glucarate [periplasm]
   Genes: WP_048637912.1 or ACN28R_RS09190

113. Glucose transport via diffusion (extracellular to periplasm)
   D-Glucose [extracellular space] <=> D-Glucose [periplasm]
   Genes: WP_048637912.1 or ACN28R_RS09190

114. D-glucuronate 1-phosphate transport via diffusion (extracellular to periplasm)
   D-Glucuronate 1-phosphate [extracellular space] <=> D-Glucuronate 1-phosphate [periplasm]
   Genes: WP_048637912.1 or ACN28R_RS09190

115. D-glucuronat transport via diffusion (extracellular to periplasm)
   D-Glucuronate [extracellular space] <=> D-Glucuronate [periplasm]
   Genes: WP_048637912.1 or ACN28R_RS03570 or ACN28R_RS09190 or WP_082153048.1

116. L-glutamine transport via diffusion (extracellular to periplasm)
   L-Glutamine [extracellular space] <=> L-Glutamine [periplasm]
   Genes: WP_048637912.1 or ACN28R_RS09190

117. L-glutamate transport via diffusion (extracellular to periplasm)
   L-Glutamate [extracellular space] <=> L-Glutamate [periplasm]
   Genes: WP_048637912.1 or ACN28R_RS09190

118. Glyceraldehyde transport via diffusion (extracellular to periplasm)
   D-Glyceraldehyde [extracellular space] <=> D-Glyceraldehyde [periplasm]
   Genes: WP_048637912.1 or ACN28R_RS09190

119. Glycine betaine transport via diffusion (extracellular to periplasm)
   Glycine betaine [extracellular space] <=> Glycine betaine [periplasm]
   Genes: WP_048637912.1 or ACN28R_RS09190

120. Glycerol-2-phosphate transport via diffusion (extracellular to periplasm)
   Glycerol 2-phosphate [extracellular space] <=> Glycerol 2-phosphate [periplasm]
   Genes: WP_048637912.1 or ACN28R_RS09190